Fatty acid biosynthesis in Gemmobacter aquatilis

Class: Lipid metabolism. Proteins placed by automatic annotation (unreviewed entries).

Member: enoyl-[acyl-carrier-protein] reductase (NADH) (EC 1.3.1.9). Genes: SAMN04488103_102418 (A0A1H8CA33), SAMN04488103_102468 (A0A1H8CCM6), SAMN04488103_107106 (A0A1H8J0N6)
  a 2,3-saturated acyl-[ACP] + NAD(+) = a (2E)-enoyl-[ACP] + NADH + H(+) [RHEA:10240]
Member: beta-ketoacyl-[acyl-carrier-protein] synthase III (EC 2.3.1.180). Genes: fabH (SAMN04488103_102132, A0A1H8BCN6)
  malonyl-[ACP] + acetyl-CoA + H(+) = 3-oxobutanoyl-[ACP] + CO2 + CoA [RHEA:12080]
Member: 3-hydroxyacyl-[acyl-carrier-protein] dehydratase (EC 4.2.1.59). Genes: SAMN04488103_107104 (A0A1H8J0R6)
  a (3R)-hydroxyacyl-[ACP] = a (2E)-enoyl-[ACP] + H2O [RHEA:13097]
Member: 3-oxoacyl-[acyl-carrier-protein] reductase (EC 1.1.1.100). Genes: SAMN04488103_104256 (A0A1H8FUY0)
  a (3R)-hydroxyacyl-[ACP] + NADP(+) = a 3-oxoacyl-[ACP] + NADPH + H(+) [RHEA:17397]
Member: beta-ketoacyl-[acyl-carrier-protein] synthase I (EC 2.3.1.41); beta-ketoacyl-[acyl-carrier-protein] synthase II (EC 2.3.1.179). Genes: SAMN04488103_104258 (A0A1H8FT29)
  a fatty acyl-[ACP] + malonyl-[ACP] + H(+) = a 3-oxoacyl-[ACP] + holo-[ACP] + CO2 [RHEA:22836]
  (9Z)-hexadecenoyl-[ACP] + malonyl-[ACP] + H(+) = 3-oxo-(11Z)-octadecenoyl-[ACP] + holo-[ACP] + CO2 [RHEA:55040]
Other members. Genes: SAMN04488103_102279 (A0A1H8BU11), acpP (SAMN04488103_104257, A0A1H8FTQ6)
